A KEGG organism pathway
Organism: Xanthomonas campestris pv. campestris ATCC 33913 (Prokaryotes > Bacteria > other Gammaproteobacteria > Xanthomonas)
The steps and any description are KEGG's general ones. This genome's genes are matched to them by orthology.

Reactions:
* Homogentisate => 4-Maleylacetoacetate. Homogentisate + Oxygen <=> 4-Maleylacetoacetate (R02519, EC 1.13.11.5). Catalysed by homogentisate 1,2-dioxygenase: hmgA (XCC0438).
* 4-Maleylacetoacetate <=> 4-Fumarylacetoacetate (R03181, EC 5.2.1.2). Catalysed by maleylacetoacetate isomerase: uptB (XCC0592).
* 4-Fumarylacetoacetate => Fumarate + Acetoacetate. Acetoacetate + Fumarate <=> 4-Fumarylacetoacetate + H2O (R01364, EC 3.7.1.2). Catalysed by fumarylacetoacetate (FAA) hydrolase: uptA (XCC0591).
* Acrylic acid => Propenoyl-CoA. Acetyl-CoA + Acrylic acid <=> Acetate + Propenoyl-CoA (R05509, EC 2.8.3.12). Catalysed by glutaconate CoA-transferase, subunit A: gctA (XCC0364); glutaconate CoA-transferase, subunit B: gctB (XCC0365).
* Acrylamide => Acrylic acid. Acrylic acid + Ammonia <=> Acrylamide + H2O (R05551, EC 3.5.1.4). Catalysed by amidase: gatAX (XCC0924).
* 2-Phenylacetamide => Phenylacetic acid. 2-Phenylacetamide + H2O <=> Phenylacetic acid + Ammonia (R02540, EC 3.5.1.4). Catalysed by amidase: gatAX.

Compounds on the reference map, across all species:
Fumarate; Acetoacetate; (S)-Lactate; Acrylic acid; Homogentisate; 2-Hydroxy-2,4-pentadienoate; Phenylacetaldehyde; Lactoyl-CoA; Propenoyl-CoA; 4-Maleylacetoacetate; 4-Fumarylacetoacetate; Acrylamide; Acrylonitrile; 2-Phenylacetamide; 3-Hydroxyphenylacetate; 2-Hydroxyphenylacetate; Styrene; Styrene-cis-2,3-dihydrodiol; 3-Vinylcatechol; Phenylacetic acid; 2-Hydroxy-6-oxoocta-2,4,7-trienoate; Phenylacetonitrile; (Z)-Phenylacetaldehyde oxime; (S)-2-Phenyloxirane

This pathway is Styrene degradation - Xanthomonas campestris pv. campestris ATCC 33913.
KEGG pathway xcc00643
Class: Metabolism > Xenobiotics biodegradation and metabolism

Related pathways:
* Citrate cycle (TCA cycle); Phenylalanine metabolism; Benzoate degradation; Pyruvate metabolism; Propanoate metabolism
